EMBL GEMs Hydrocarboniphaga effusa AP103: Amino acids and related molecules
Organism: Hydrocarboniphaga effusa AP103
3 reactions and 2 genes.
The model file names no subsystems; reactions are grouped by the subsystem or pathway that their identifiers have in BiGG, VMH, KEGG or MetaCyc, so a group may be only a fragment of its pathway.

1. Dihydroxy acid dehydratase  2 3 dihydroxy 3 methylpentanoate
   (R)-2,3-Dihydroxy-3-methylpentanoate → H2O + R 2 Oxo 3 methylpentanoate  (cytosol)

2. Isoleucine dehydrogenase, EC 1.4.1.20, 1.4.1.9
   H2O + L-Isoleucine + NAD+ ⇌ H+ + NADH + Ammonium + R 2 Oxo 3 methylpentanoate  (cytosol)
   Genes: WP_007185712.1

3. Histidinol phosphate transaminase, EC 2.6.1.9
   L-Glutamate + 3-(Imidazol-4-yl)-2-oxopropyl phosphate → 2-Oxoglutarate + H+ + L-Histidinol phosphate  (cytosol)
   Genes: WP_007186988.1